Oxidative phosphorylation - Dermacoccus sp. PAMC28757
KEGG pathway derm00190
Organism: Dermacoccus sp. PAMC28757 (Prokaryotes > Bacteria > Actinomycetota > Dermacoccus)
Genes are placed on KEGG's reference pathway by orthology. The organism may not use every step.
Class: Metabolism > Energy metabolism

[Reactions]
- Succinate + Quinone => Fumarate + Hydroquinone. Quinone + Succinate <=> Hydroquinone + Fumarate (R02164, EC 1.3.5.1). Catalysed by succinate dehydrogenase flavoprotein subunit: H7F30_07520; succinate dehydrogenase iron-sulfur subunit: H7F30_07525; succinate dehydrogenase cytochrome b subunit: H7F30_07515.
- Ubiquinone + NADH + H+ => Ubiquinol + NAD+. Ubiquinone + NADH + H+ + 4 H+ <=> Ubiquinol + NAD+ + 4 H+ (R11945, EC 7.1.1.2). Catalysed by NADH-quinone oxidoreductase subunit A: ndhC (H7F30_14650); NADH-quinone oxidoreductase subunit C: H7F30_14640; NADH-quinone oxidoreductase subunit D: H7F30_05345; NADH-quinone oxidoreductase subunit H: H7F30_14635; NADH-quinone oxidoreductase subunit I: H7F30_14630; NADH-quinone oxidoreductase subunit J: H7F30_14625; NADH-quinone oxidoreductase subunit K: nuoK (H7F30_14620); NADH-quinone oxidoreductase subunit L: H7F30_14615; NADH-quinone oxidoreductase subunit M: H7F30_14610; NADH-quinone oxidoreductase subunit N: H7F30_14605.

[Other genes on the map]
- H7F30_02105: NAD(P)/FAD-dependent oxidoreductase [K03885; EC 1.6.5.9]
- H7F30_13600: NAD(P)/FAD-dependent oxidoreductase [K03885; EC 1.6.5.9]
- H7F30_12070: Rieske 2Fe-2S domain-containing protein [K03890; EC 7.1.1.8]
- H7F30_12075: cytochrome bc complex cytochrome b subunit [K03891; EC 7.1.1.8]
- H7F30_12065: c-type cytochrome [K03889; EC 7.1.1.8]
- H7F30_10440: protoheme IX farnesyltransferase [K02257; EC 2.5.1.141]
- H7F30_12090: cytochrome c oxidase subunit 4 [K27109; EC 7.1.1.9]
- H7F30_12060: heme-copper oxidase subunit III [K02276; EC 7.1.1.9]
- ctaD (H7F30_12095): cytochrome c oxidase subunit I [K02274; EC 7.1.1.9]
- coxB (H7F30_12100): cytochrome c oxidase subunit II [K02275; EC 7.1.1.9]
- H7F30_10445: heme A synthase [K02259; EC 1.17.99.9]
- H7F30_01520: cytochrome ubiquinol oxidase subunit I [K00425; EC 7.1.1.7]
- cydB (H7F30_01525): cytochrome d ubiquinol oxidase subunit II [K00426; EC 7.1.1.7]
- H7F30_13400: F0F1 ATP synthase subunit alpha [K02111; EC 7.1.2.2, 7.2.2.1]
- atpD (H7F30_13390): F0F1 ATP synthase subunit beta [K02112; EC 7.1.2.2, 7.2.2.1]
- H7F30_13395: F0F1 ATP synthase subunit gamma [K02115]
- H7F30_13405: F0F1 ATP synthase subunit delta [K02113]
- H7F30_13380: F0F1 ATP synthase subunit epsilon [K02114]
- atpB (H7F30_13420): F0F1 ATP synthase subunit A [K02108]
- H7F30_13410: F0F1 ATP synthase subunit B [K02109]
- atpE (H7F30_13415): ATP synthase F0 subunit C [K02110]
- H7F30_05285: inorganic diphosphatase [K01507; EC 3.6.1.1]
- H7F30_06100: RNA degradosome polyphosphate kinase [K00937; EC 2.7.4.1]
- ppk2 (H7F30_02390): polyphosphate kinase 2 [K22468; EC 2.7.4.34]

[Modules complete in this genome]
- Cytochrome bc1 complex respiratory unit (M00151)
- Cytochrome c oxidase, prokaryotes (M00155)
- F-type ATPase, prokaryotes and chloroplasts (M00157)
